Organism: Davidia involucrata
Source: MapMan bin assignment (PLAZA 5.0)

Genes assigned to this bin (6):
Dinv44505, Dinv43833, Dinv08033, Dinv38416, Dinv32495, Dinv36279

MapMan bin: Chromatin organisation > nucleosome remodeling > SWI/SNF chromatin remodeling complexes > core modules > ATPase component SYD/BRM/MINU
Identifier: 12.4.1.1.1
Parent bin: Chromatin organisation > nucleosome remodeling > SWI/SNF chromatin remodeling complexes > core modules
